UMP biosynthesis via de novo pathway in Microbacterium sediminis

Class: Pyrimidine metabolism. Proteins placed by automatic annotation (unreviewed entries).

Sub-pathway: (S)-dihydroorotate from bicarbonate
Step 1 of 3: carbamoyl-phosphate synthase (glutamine-hydrolyzing) (EC 6.3.5.5); glutaminase (EC 3.5.1.2). Genes: carA (A7J15_01250, A0A1B9NGI5)
  hydrogencarbonate + L-glutamine + 2 ATP + H2O = carbamoyl phosphate + L-glutamate + 2 ADP + phosphate + 2 H(+) [RHEA:18633]
  L-glutamine + H2O = L-glutamate + NH4(+) [RHEA:15889]
Step 1 of 3: carbamoyl-phosphate synthase (glutamine-hydrolyzing) (EC 6.3.5.5); carbamoyl-phosphate synthase (ammonia) (EC 6.3.4.16). Genes: carB (A7J15_01255, A0A1B9NGH2)
  hydrogencarbonate + L-glutamine + 2 ATP + H2O = carbamoyl phosphate + L-glutamate + 2 ADP + phosphate + 2 H(+) [RHEA:18633]
  hydrogencarbonate + NH4(+) + 2 ATP = carbamoyl phosphate + 2 ADP + phosphate + 2 H(+) [RHEA:18029]
Step 2 of 3: aspartate carbamoyltransferase (EC 2.1.3.2). Genes: pyrB (A7J15_01235, A0A1B9NGH5)
  carbamoyl phosphate + L-aspartate = N-carbamoyl-L-aspartate + phosphate + H(+) [RHEA:20013]
Step 3 of 3: dihydroorotase (EC 3.5.2.3). Genes: pyrC (A7J15_01240, A0A1B9NGJ0)
  (S)-dihydroorotate + H2O = N-carbamoyl-L-aspartate + H(+) [RHEA:24296]

Sub-pathway: orotate from (S)-dihydroorotate (quinone route)
Step 1 of 1: dihydroorotate dehydrogenase (quinone) (EC 1.3.5.2). Genes: pyrD (A7J15_09400, A0A1B9N976)
  (S)-dihydroorotate + a quinone = orotate + a quinol [RHEA:30187]

Sub-pathway: UMP from orotate
Step 1 of 2: orotate phosphoribosyltransferase (EC 2.4.2.10). Genes: pyrE (A7J15_08580, A0A1B9N9P6)
  orotidine 5'-phosphate + diphosphate = orotate + 5-phospho-alpha-D-ribose 1-diphosphate [RHEA:10380]
Step 2 of 2: orotidine-5'-phosphate decarboxylase (EC 4.1.1.23). Genes: A7J15_01260 (A0A1B9NH04)
  orotidine 5'-phosphate + H(+) = UMP + CO2 [RHEA:11596]
